GC
Organism: Homo sapiens
Modification: phosphorylation
Evidence: text mining, prediction, high-throughput screens or automatic expansion of pathway diagrams; not curated as such by hand; the effect may be indirect
Protein name: Vitamin D-binding protein

Proteins and sites reported downstream:
GSK3B: Ser9 [REACH; PMID 27688851]
NR3C1: Ser211 [Sparser; PMID 33235235]